KBase model GCF_000970205.1: Glycine, serine and threonine metabolism
Organism: Methanosarcina mazei S-6
14 reactions and 14 genes.
The model file names no subsystems; reactions are grouped by the subsystem or pathway that their identifiers have in BiGG, VMH, KEGG or MetaCyc, so a group may be only a fragment of its pathway.

reaction | equation | compartment | EC | gene rule | PMID
dihydrolipoylprotein:NAD+ oxidoreductase | NAD + Dihydrolipolprotein <=> NADH + H+ + Lipoylprotein | cytosol | 1.8.1.4 | MSMAS_RS07490 | -
ATP:L-aspartate 4-phosphotransferase | ATP + L-Aspartate <=> ADP + 4-Phospho-L-aspartate | cytosol | 2.7.2.4 | MSMAS_RS17260 | -
L-Aspartate-4-semialdehyde:NADP+ oxidoreductase (phosphorylating) | NADPH + H+ + 4-Phospho-L-aspartate => NADP + Phosphate + L-Aspartate4-semialdehyde | cytosol | 1.2.1.11 | asd | -
L-Homoserine:NAD+ oxidoreductase | NAD + L-Homoserine <=> NADH + H+ + L-Aspartate4-semialdehyde | cytosol | 1.1.1.3 | MSMAS_RS10680 | -
L-Homoserine:NADP+ oxidoreductase | NADP + L-Homoserine <=> NADPH + H+ + L-Aspartate4-semialdehyde | cytosol | 1.1.1.3 | MSMAS_RS10680 | -
5,10-Methylenetetrahydrofolate:glycine hydroxymethyltransferase | H2O + Glycine + 5-10-Methylenetetrahydrofolate <=> L-Serine + Tetrahydrofolate | cytosol | 2.1.2.1 | glyA | -
L-serine hydro-lyase [adding 1-C-(indol-3-yl)glycerol 3-phosphate; L-tryptophan and glyceraldehyde-3-phosphate-forming] | L-Serine + Indoleglycerol phosphate => H2O + L-Tryptophan + Glyceraldehyde3-phosphate | cytosol | 4.2.1.20 | trpA and trpB | -
L-serine hydro-lyase (adding hydrogen sulfide, L-cysteine-forming) | L-Serine + H+ + H2S => H2O + L-Cysteine | cytosol | 4.2.1.22 | - | -
O-phospho-L-serine phosphohydrolase | H2O + phosphoserine => Phosphate + L-Serine | cytosol | 3.1.3.3 | MSMAS_RS01030 and serB and MSMAS_RS15145 and MSMAS_RS06635 | -
3-Phospho-D-glycerate:NAD+ 2-oxidoreductase | NAD + 3-Phosphoglycerate <=> NADH + H+ + 3-Phosphonooxypyruvate | cytosol | 1.1.1.95 | serA | -
3-Phosphoserine:2-oxoglutarate aminotransferase | 2-Oxoglutarate + phosphoserine <=> L-Glutamate + 3-Phosphonooxypyruvate | cytosol | 2.6.1.52 | MSMAS_RS09670 | -
ATP:L-homoserine O-phosphotransferase | ATP + L-Homoserine => ADP + H+ + O-Phospho-L-homoserine | cytosol | 2.7.1.39 | - | -
O-phospho-L-homoserine phosphate-lyase (adding water;L-threonine-forming) | H2O + O-Phospho-L-homoserine => Phosphate + L-Threonine | cytosol | 4.2.3.1, 4.2.99.2 | thrC | -
L-threonine ammonia-lyase (2-oxobutanoate-forming) | L-Threonine => NH3 + 2-Oxobutyrate | cytosol | 4.3.1.19 | - | -